114527.3 (emmamglass/ProbioticsAndWomensHealth): Chloroalkane and chloroalkene degradation
Organism: Mogibacterium diversum
5 reactions and 7 genes.
The model file names no subsystems; reactions are grouped by the subsystem or pathway that their identifiers have in BiGG, VMH, KEGG or MetaCyc, so a group may be only a fragment of its pathway.
Gene identifiers with a prefix, such as dia:Dtpsy_1592, appear to be sequence matches in KEGG and can belong to other species.

1. cis-1,3-Dichloropropene chlorohydrolase, EC 3.8.1.5
   cis-1,3-Dichloropropene + H2O <-> cis-3-Chloro-2-propene-1-ol + H+ + Cl-  (cytosol)
   Genes: dia:Dtpsy_1592 or capr:EQM14_03060

2. 1,2-Dichloroethane halidohydrolase, EC 3.8.1.5
   Dutch liquid + H2O <-> 2-Chloroethanol + H+ + Cl-  (cytosol)
   Genes: dia:Dtpsy_1592 or capr:EQM14_03060

3. trans-1,3-Dichloropropene chlorohydrolase, EC 3.8.1.5
   trans-1,3-Dichloropropene + H2O <-> trans-3-Chloro-2-propene-1-ol + H+ + Cl-  (cytosol)
   Genes: dia:Dtpsy_1592 or capr:EQM14_03060

4. cis-3-Chloro-2-propene-1-ol:NAD+ oxidoreductase, EC 1.1.1.1
   NAD + cis-3-Chloro-2-propene-1-ol <-> cis-3-Chloroallyl aldehyde + NADH + H+  (cytosol)
   Genes: gao:A2G06_10135

5. Reduced Ferredoxin:Acetylene Oxidoreductase (Atp-Hydrolysing), EC 1.18.6.1
   Ethyne + H2O + ATP + H+ + Reducedferredoxin <-> Ethylene + ADP + Phosphate + Oxidizedferredoxin  (cytosol)
   Genes: mdv:C5Q96_04630 or mvc:MSVAZ_0955 or mdv:C5Q96_04625 or sgy:Sgly_2786